Organism: Triticum turgidum
Source: MapMan bin assignment (PLAZA 5.0)

Genes assigned to this bin (2):
- TRITD2Bv1G222060
- TRITD2Av1G259340

MapMan bin: External stimuli response > symbiont > symbiosis signalling pathway > NSP1-NSP2 nodulation initiation complex > component NSP1
Identifier: 26.10.1.6.1
Parent bin: External stimuli response > symbiont > symbiosis signalling pathway > NSP1-NSP2 nodulation initiation complex
